Pathway: beta-Alanine metabolism - Bradyrhizobium ottawaense
KEGG pathway bot00410
Organism: Bradyrhizobium ottawaense (Prokaryotes > Bacteria > Alphaproteobacteria > Bradyrhizobium)
Derived from the reference map by orthology, which does not show that the pathway is active here.
Class: Metabolism > Metabolism of other amino acids

## Reactions
  Propenoyl-CoA <=> 3-Hydroxypropionyl-CoA. 3-Hydroxypropionyl-CoA <=> Propenoyl-CoA + H2O (R03045, EC 4.2.1.17). Catalysed by enoyl-CoA hydratase: CIT37_38410; 3-hydroxyacyl-CoA dehydrogenase / enoyl-CoA hydratase / 3-hydroxybutyryl-CoA epimerase: CIT37_15900, CIT37_00490.
  3-Oxopropanoate => Acetyl-CoA. 3-Oxopropanoate + CoA + NAD+ <=> Acetyl-CoA + CO2 + NADH + H+ (R00705, EC 1.2.1.18, 1.2.1.27). Catalysed by malonate-semialdehyde dehydrogenase (acetylating) / methylmalonate-semialdehyde dehydrogenase: CIT37_34215.
  3-Oxopropanoate => Acetyl-CoA. 3-Oxopropanoate + CoA + NADP+ <=> Acetyl-CoA + CO2 + NADPH + H+ (R00706, EC 1.2.1.18). Catalysed by malonate-semialdehyde dehydrogenase (acetylating) / methylmalonate-semialdehyde dehydrogenase: CIT37_34215.
  3-Oxopropanoate <=> beta-Alanine. L-Alanine + 3-Oxopropanoate <=> Pyruvate + beta-Alanine (R00907, EC 2.6.1.18). Catalysed by beta-alanine--pyruvate transaminase: CIT37_01815.
  beta-Alanine => Pantothenate. ATP + (R)-Pantoate + beta-Alanine <=> AMP + Diphosphate + Pantothenate (R02473, EC 6.3.2.1). Catalysed by pantoate--beta-alanine ligase: panC (CIT37_28330), panC (CIT37_02460), CIT37_04305.
  L-Aspartate => beta-Alanine. L-Aspartate <=> beta-Alanine + CO2 (R00489, EC 4.1.1.11). Catalysed by aspartate 1-decarboxylase: panD (CIT37_02500).
  Malonyl-CoA => Acetyl-CoA. Malonyl-CoA <=> Acetyl-CoA + CO2 (R00233, EC 4.1.1.9). Catalysed by malonyl-CoA decarboxylase: CIT37_20990.
  5,6-Dihydrouracil <=> 3-Ureidopropionate. 5,6-Dihydrouracil + H2O <=> 3-Ureidopropionate (R02269, EC 3.5.2.2). Catalysed by dihydropyrimidinase: hydA (CIT37_37110).
  3-Ureidopropionate <=> beta-Alanine. 3-Ureidopropionate + H2O <=> beta-Alanine + CO2 + Ammonia (R00905, EC 3.5.1.6). Catalysed by beta-ureidopropionase / N-carbamoyl-L-amino-acid hydrolase: CIT37_22975, CIT37_39010.
  3-Aminopropanal => beta-Alanine. 3-Aminopropanal + NAD+ + H2O <=> beta-Alanine + NADH + H+ (R00904, EC 1.2.1.3). Catalysed by aldehyde dehydrogenase (NAD+): CIT37_17205, CIT37_39485.
  4-Aminobutyraldehyde => 4-Aminobutanoate. 4-Aminobutyraldehyde + NAD+ + H2O <=> 4-Aminobutanoate + NADH + H+ (R02549, EC 1.2.1.3). Catalysed by aldehyde dehydrogenase (NAD+): CIT37_17205, CIT37_39485.
  1,3-Diaminopropane => 3-Aminopropanal. 1,3-Diaminopropane + Oxygen + H2O <=> 3-Aminopropanal + Ammonia + Hydrogen peroxide (R03139, EC 1.4.3.21). Catalysed by primary-amine oxidase: CIT37_31400.

## Compounds on the reference map, across all species
Acetyl-CoA; L-Aspartate; Malonyl-CoA; beta-Alanine; Propanoyl-CoA; Uracil; L-Histidine; 3-Oxopropanoate; Spermidine; 4-Aminobutanoate; Malonate; Carnosine; 5,6-Dihydrouracil; 4-Aminobutyraldehyde; Spermine; Propynoate; Pantothenate; Propenoyl-CoA; 1,3-Diaminopropane; 3-Hydroxypropanoate; N-Acetyl-beta-alanine; beta-Alanyl-N(pi)-methyl-L-histidine; beta-Alanyl-CoA; 3-Ureidopropionate; D-4'-Phosphopantothenate; Quinolinate; beta-Alanyl-L-arginine; beta-Alanyl-L-lysine; 3-Aminopropanal; 3-Hydroxypropionyl-CoA; beta-Nitropropanoate; 3-Aminopropiononitrile

## Related pathways
  Fatty acid biosynthesis; Pyrimidine metabolism; Alanine, aspartate and glutamate metabolism; Arginine and proline metabolism; Cyanoamino acid metabolism; Propanoate metabolism; Pantothenate and CoA biosynthesis
